Vesicle trafficking > post-Golgi trafficking > clathrin coated vesicle (CCV) machinery > clathrin triskelion structure
Brachypodium distachyon, MapMan bin assignment (PLAZA 5.0)

Identifier: 22.3.1.1
Parent bin: Vesicle trafficking > post-Golgi trafficking > clathrin coated vesicle (CCV) machinery
Child terms with annotated genes: Vesicle trafficking > post-Golgi trafficking > clathrin coated vesicle (CCV) machinery > clathrin triskelion structure > heavy chain (2); Vesicle trafficking > post-Golgi trafficking > clathrin coated vesicle (CCV) machinery > clathrin triskelion structure > light chain (3)

Vesicle trafficking > post-Golgi trafficking > clathrin coated vesicle (CCV) machinery > clathrin triskelion structure > heavy chain (2):
LOC100837941 LOC100841671

Vesicle trafficking > post-Golgi trafficking > clathrin coated vesicle (CCV) machinery > clathrin triskelion structure > light chain (3):
LOC100829679, LOC100825998, LOC100846355
